Glycine, serine, alanine, and threonine metabolism in Desulfovibrio litoralis DSM 11393
Subsystem of EMBL GEMs Desulfovibrio litoralis DSM 11393, a genome-scale metabolic model of Desulfovibrio litoralis DSM 11393. It holds 3 reactions and 2 genes.
The model file names no subsystems; reactions are grouped by the subsystem or pathway that their identifiers have in BiGG, VMH, KEGG or MetaCyc, so a group may be only a fragment of its pathway.

1. HSDx, EC 1.1.1.3
   L-Homoserine + NAD+ ⇌ L-Aspartate 4-semialdehyde + H+ + NADH  (cytosol)
   Genes: WP_072696238.1

2. L-allo-Threonine Aldolase, EC 4.1.2.5
   L-Allo-threonine → Acetaldehyde + Glycine  (cytosol)
   Genes: WP_072695955.1

3. Threonine aldolase, EC 4.1.2.5
   L-Threonine → Acetaldehyde + Glycine  (cytosol)
   Genes: WP_072695955.1